# Secondary metabolism > phenolics > flavonoid biosynthesis > flavanones > chalcone isomerase

Organism: Tripterygium wilfordii
Source: MapMan bin assignment (PLAZA 5.0)

Genes assigned to this bin (3):
- TWI53G1993
- TWI38G1411
- TWI73G0462

Identifier: 9.2.2.3.1
Parent bin: Secondary metabolism > phenolics > flavonoid biosynthesis > flavanones
